AGORA2 Lactobacillus casei ERR2221291: Urea cycle
Organism: Lactobacillus casei ERR2221291
4 reactions and 3 genes.
Reactions are grouped by the subsystem they have in other AGORA2 strains.

1. Acetylornithine deacetylase, reversible (ACODAr), EC 3.5.1.14, 3.5.1.16
   N(2)-acetyl-L-ornithine + H2O <-> Acetate + Ornithine  (cytoplasm)
   Genes: ERR2221291.contigs.RAST.CDS.2921 or ERR2221291.contigs.RAST.CDS.2309

2. Ornithine Decarboxylase (ORNDC), EC 4.1.1.17
   H+ + Ornithine -> CO2 + Putrescine  (cytoplasm)
   Genes: ERR2221291.contigs.RAST.CDS.2446

3. Arginase (ARGN), EC 3.5.3.1
   L-arginine + H2O -> Ornithine + Urea  (cytoplasm)

4. L-Glutamate 5-Semialdehyde Dehydratase (Spontaneous) (G5SADs)
   L-Glutamate 5-semialdehyde -> 1-Pyrroline-5-carboxylate + H2O + H+  (cytoplasm)

Genes: ERR2221291.contigs.RAST.CDS.2921, ERR2221291.contigs.RAST.CDS.2309, ERR2221291.contigs.RAST.CDS.2446